MapMan bin: RNA biosynthesis > transcriptional regulation > MYB  transcription factor superfamily
Species: Solanum lycopersicum
Database: MapMan bin assignment (PLAZA 5.0)
Identifier: 15.5.2
Parent bin: RNA biosynthesis > transcriptional regulation
Child terms with annotated genes: RNA biosynthesis > transcriptional regulation > MYB  transcription factor superfamily > transcription factor (MYB) (129); RNA biosynthesis > transcriptional regulation > MYB  transcription factor superfamily > transcription factor (MYB-related) (47); RNA biosynthesis > transcriptional regulation > MYB  transcription factor superfamily > transcription factor (GARP) (39); RNA biosynthesis > transcriptional regulation > MYB  transcription factor superfamily > transcription factor (REVEILLE) (6)

RNA biosynthesis > transcriptional regulation > MYB  transcription factor superfamily > transcription factor (MYB) (129):
AIM1 ANT1 LOC100037511 LOC100037512 LOC101243701 LOC101243923 LOC101244400 LOC101244454 LOC101244577 LOC101245208 LOC101245233 LOC101245617 LOC101245994 LOC101246252 LOC101246560 LOC101246748 LOC101247304 LOC101247484 LOC101248351 LOC101248582 LOC101248605 LOC101248880 LOC101249128 LOC101250007 LOC101250068
LOC101250177 LOC101250614 LOC101250648 LOC101250698 LOC101251043 LOC101251314 LOC101251673 LOC101251784 LOC101252587 LOC101252700 LOC101252819 LOC101252939 LOC101253245 LOC101253907 LOC101254107 LOC101254187 LOC101254917 LOC101255008 LOC101255770 LOC101255895 LOC101255997 LOC101257388 LOC101257461 LOC101258753 LOC101259098
LOC101259775 LOC101260045 LOC101260444 LOC101260654 LOC101261056 LOC101261262 LOC101261353 LOC101261580 LOC101261736 LOC101262486 LOC101262488 LOC101262590 LOC101262599 LOC101262719 LOC101262913 LOC101263026 LOC101263585 LOC101263789 LOC101263944 LOC101264168 LOC101264349 LOC101264462 LOC101264519 LOC101264528 LOC101264810
LOC101264905 LOC101265029 LOC101265076 LOC101265734 LOC101265998 LOC101266212 LOC101266506 LOC101266622 LOC101266761 LOC101267601 LOC101267793 LOC101268127 LOC101268231 LOC101268411 LOC101268562 LOC101268880 LOC104649494 LOC112941846 LOC123706503 LOC543604 LOC543703 MYB MYB102 MYB12 MYB21
MYB75 MYB80 Solyc01g009650.1 Solyc01g087130.4 Solyc02g086690.3 Solyc02g092930.1 Solyc03g093930.4 Solyc03g121740.3 Solyc04g050000.3 Solyc05g007870.3 Solyc05g009230.3 Solyc05g014290.4 Solyc06g009410.3 Solyc06g033870.1 Solyc06g074920.3 Solyc06g076840.3 Solyc07g054960.2 Solyc07g054980.3 Solyc08g080580.4 Solyc09g008390.3 Solyc09g055650.3 Solyc10g008700.3 Solyc11g072060.3 Solyc12g096200.2 Solyc12g099140.2
THM1 THM16 THM27 THM6

RNA biosynthesis > transcriptional regulation > MYB  transcription factor superfamily > transcription factor (MYB-related) (47):
- fsm1 (SANT/MYB domain protein)
- LeMYBI (transcription factor DIVARICATA)
- LOC101244487 (transcription factor SRM1-like)
- LOC101244580 (protein RADIALIS-like 3)
- LOC101245350 (transcription factor SRM1-like)
- LOC101246019 (transcription factor DIVARICATA-like)
- LOC101246530 (protein RADIALIS-like 3)
- LOC101246607 (uncharacterized LOC101246607)
- LOC101248059 (uncharacterized LOC101248059)
- LOC101248552 (transcription factor MYBS3)
- LOC101249442 (uncharacterized LOC101249442)
- LOC101251190 (probable transcription factor At5g61620)
- LOC101251526 (transcription factor DIVARICATA-like)
- LOC101253014 (transcription factor DIVARICATA)
- LOC101255687 (uncharacterized LOC101255687)
- LOC101256155 (transcription factor MYBS3-like)
- LOC101257376 (transcription factor DIVARICATA)
- LOC101257759 (transcription factor MYB1R1)
- LOC101259963 (transcription factor MAMYB)
- LOC101260117 (transcription factor MYBS1)
- LOC101260351 (transcription factor DIVARICATA)
- LOC101261036 (transcription factor MYB1R1)
- LOC101261941 (transcription factor MYBS3-like)
- LOC101262372 (transcription factor SRM1)
- LOC101262503 (transcription factor MYB1R1)
- LOC101262510 (uncharacterized LOC101262510)
- LOC101262741 (transcription factor KUA1)
- LOC101265111 (transcription factor DIVARICATA)
- LOC101265471 (TSL-kinase interacting protein 1)
- LOC101265825 (transcription factor KUA1)
- LOC101267581 (transcription factor MYBS3)
- LOC104644545 (transcription factor SRM1-like)
- LOC104645780 (transcription factor MYB1R1-like)
- LOC104649435 (MYB-like transcription factor ETC3)
- LOC138337036 (transcription factor MYBS3-like)
- Solyc01g096700.4
- Solyc01g109670.3
- Solyc01g109690.1
- Solyc02g085145.1
- Solyc07g026680.2
- Solyc09g007570.3
- Solyc09g007580.3
- Solyc09g042677.1
- Solyc11g013620.1
- Solyc11g017360.3
- Solyc11g071500.3
- Solyc12g089170.3

RNA biosynthesis > transcriptional regulation > MYB  transcription factor superfamily > transcription factor (GARP) (39):
- GLK1 (golden1-like protein)
- LOC101243626 (probable transcription factor KAN2)
- LOC101243935 (Myb family transcription factor)
- LOC101244920 (uncharacterized LOC101244920)
- LOC101245957 (two-component response regulator-like APRR2)
- LOC101245990 (protein PHOSPHATE STARVATION RESPONSE 1-like)
- LOC101251632 (myb family transcription factor PHL5-like)
- LOC101251768 (protein PHR1-LIKE 3)
- LOC101255369 (myb family transcription factor IPN2)
- LOC101255580 (Myb family transcription factor)
- LOC101255761 (uncharacterized LOC101255761)
- LOC101256236 (myb-related protein 2)
- LOC101257079 (protein PHR1-LIKE 1)
- LOC101257428 (myb family transcription factor PHL7)
- LOC101257437 (protein PHR1-LIKE 1-like)
- LOC101257914 (myb-related protein 2)
- LOC101259259 (myb family transcription factor PHL11)
- LOC101261766 (myb family transcription factor RLI1)
- LOC101261945 (two-component response regulator-like APRR2)
- LOC101262095 (protein PHR1-LIKE 3-like)
- LOC101262816 (transcription repressor KAN1-like)
- LOC101263023 (transcription factor HHO2)
- LOC101263547 (protein PHR1-LIKE 3-like)
- LOC101263818 (protein PHOSPHATE STARVATION RESPONSE 1)
- LOC101265660 (probable transcription factor KAN2)
- LOC101267682 (myb family transcription factor EFM)
- LOC104645796 (uncharacterized LOC104645796)
- Solyc02g080730.2
- Solyc02g080740.3
- Solyc02g090400.4
- Solyc04g050070.3
- Solyc04g079600.3
- Solyc05g007890.4
- Solyc06g051060.4
- Solyc06g066340.4
- Solyc08g076010.4
- Solyc09g005030.3
- Solyc09g005370.1
- Solyc11g011770.3

RNA biosynthesis > transcriptional regulation > MYB  transcription factor superfamily > transcription factor (REVEILLE) (6):
- LOC101261662 (protein LATE ELONGATED HYPOCOTYL)
- ARS1 (R1-MYB type transcription factor ARS1)
- LOC101259846 (protein REVEILLE 6)
- LOC101253545 (protein REVEILLE 8)
- LOC101261079 (protein REVEILLE 1)
- LOC101255972 (protein REVEILLE 7)
